XMP biosynthesis via de novo pathway in Ictalurus punctatus

Class: Purine metabolism. Proteins placed by automatic annotation (unreviewed entries).

Sub-pathway: XMP from IMP
Step 1 of 1: IMP dehydrogenase (EC 1.1.1.205). Genes: impdh1a (A0A2D0QS98), impdh2 (A0A2D0R0R3)
  IMP + NAD(+) + H2O = XMP + NADH + H(+) [RHEA:11708]
